L-histidine biosynthesis in Liquorilactobacillus satsumensis DSM 16230 = JCM 12392

Class: Amino-acid biosynthesis. Proteins placed by automatic annotation (unreviewed entries).

Sub-pathway: L-histidine from 5-phospho-alpha-D-ribose 1-diphosphate
Step 1 of 9: ATP phosphoribosyltransferase (EC 2.4.2.17). Genes: hisG (FD50_GL000887, A0A0R1V4Y8)
  1-(5-phospho-beta-D-ribosyl)-ATP + diphosphate = 5-phospho-alpha-D-ribose 1-diphosphate + ATP [RHEA:18473]
Step 2 of 9: phosphoribosyl-ATP diphosphatase (EC 3.6.1.31). Genes: hisE (FD50_GL000880, A0A0R1V4Q3)
  1-(5-phospho-beta-D-ribosyl)-ATP + H2O = 1-(5-phospho-beta-D-ribosyl)-5'-AMP + diphosphate + H(+) [RHEA:22828]
Step 3 of 9: phosphoribosyl-AMP cyclohydrolase (EC 3.5.4.19); phosphoribosyl-ATP diphosphatase (EC 3.6.1.31). Genes: hisI (FD50_GL000881, A0A0R1V9C0)
  1-(5-phospho-beta-D-ribosyl)-5'-AMP + H2O = 1-(5-phospho-beta-D-ribosyl)-5-[(5-phospho-beta-D-ribosylamino)methylideneamino]imidazole-4-carboxamide [RHEA:20049]
  1-(5-phospho-beta-D-ribosyl)-ATP + H2O = 1-(5-phospho-beta-D-ribosyl)-5'-AMP + diphosphate + H(+) [RHEA:22828]
Step 4 of 9: 1-(5-phosphoribosyl)-5-[(5-phosphoribosylamino)methylideneamino]imidazole-4-carboxamide isomerase (EC 5.3.1.16). Genes: hisA (FD50_GL000883, A0A0R1V4T7)
  1-(5-phospho-beta-D-ribosyl)-5-[(5-phospho-beta-D-ribosylamino)methylideneamino]imidazole-4-carboxamide = 5-[(5-phospho-1-deoxy-D-ribulos-1-ylimino)methylamino]-1-(5-phospho-beta-D-ribosyl)imidazole-4-carboxamide [RHEA:15469]
Step 5 of 9: imidazole glycerol-phosphate synthase (EC 4.3.2.10). Genes: FD50_GL000882 (A0A0R1VFB7)
  5-[(5-phospho-1-deoxy-D-ribulos-1-ylimino)methylamino]-1-(5-phospho-beta-D-ribosyl)imidazole-4-carboxamide + L-glutamine = D-erythro-1-(imidazol-4-yl)glycerol 3-phosphate + 5-amino-1-(5-phospho-beta-D-ribosyl)imidazole-4-carboxamide + L-glutamate + H(+) [RHEA:24793]
Step 5 of 9: imidazole glycerol-phosphate synthase (EC 4.3.2.10); glutaminase (EC 3.5.1.2). Genes: hisH (FD50_GL000884, A0A0R1V4N9)
  5-[(5-phospho-1-deoxy-D-ribulos-1-ylimino)methylamino]-1-(5-phospho-beta-D-ribosyl)imidazole-4-carboxamide + L-glutamine = D-erythro-1-(imidazol-4-yl)glycerol 3-phosphate + 5-amino-1-(5-phospho-beta-D-ribosyl)imidazole-4-carboxamide + L-glutamate + H(+) [RHEA:24793]
  L-glutamine + H2O = L-glutamate + NH4(+) [RHEA:15889]
Step 6 of 9: imidazoleglycerol-phosphate dehydratase (EC 4.2.1.19). Genes: hisB (FD50_GL000885, A0A0R1V4Y3)
  D-erythro-1-(imidazol-4-yl)glycerol 3-phosphate = 3-(imidazol-4-yl)-2-oxopropyl phosphate + H2O [RHEA:11040]
Step 7 of 9: histidinol-phosphate transaminase (EC 2.6.1.9). Genes: hisC (FD50_GL001779, A0A0R1UVS4), hisC (FD50_GL000879, A0A0R1VBF4)
  L-histidinol phosphate + 2-oxoglutarate = 3-(imidazol-4-yl)-2-oxopropyl phosphate + L-glutamate [RHEA:23744]
Step 8 of 9: histidinol-phosphatase (EC 3.1.3.15). Genes: FD50_GL001900 (A0A0R1UUV7), FD50_GL000889 (A0A0R1VC54)
  L-histidinol phosphate + H2O = L-histidinol + phosphate [RHEA:14465]
Step 9 of 9: histidinol dehydrogenase (EC 1.1.1.23). Genes: hisD (FD50_GL000886, A0A0R1V4X0)
  L-histidinol + 2 NAD(+) + H2O = L-histidine + 2 NADH + 3 H(+) [RHEA:20641]

Not placed at a step:
Other members. Genes: hisZ (FD50_GL000888, A0A0R1V4L5)
